Thiamine diphosphate biosynthesis in Mucilaginibacter pineti

Class: Cofactor biosynthesis. Proteins placed by automatic annotation (unreviewed entries).

Sub-pathway: thiamine phosphate from 4-amino-2-methyl-5-diphosphomethylpyrimidine and 4-methyl-5-(2-phosphoethyl)-thiazole
Step 1 of 1: thiamine phosphate synthase (EC 2.5.1.3). Genes: thiE (SAMN05216464_109273, A0A1G7FY49)
  2-[(2R,5Z)-2-carboxy-4-methylthiazol-5(2H)-ylidene]ethyl phosphate + 4-amino-2-methyl-5-(diphosphooxymethyl)pyrimidine + 2 H(+) = thiamine phosphate + CO2 + diphosphate [RHEA:47844]
  2-(2-carboxy-4-methylthiazol-5-yl)ethyl phosphate + 4-amino-2-methyl-5-(diphosphooxymethyl)pyrimidine + 2 H(+) = thiamine phosphate + CO2 + diphosphate [RHEA:47848]
  4-methyl-5-(2-phosphooxyethyl)-thiazole + 4-amino-2-methyl-5-(diphosphooxymethyl)pyrimidine + H(+) = thiamine phosphate + diphosphate [RHEA:22328]

Sub-pathway: thiamine diphosphate from thiamine phosphate
Step 1 of 1: thiamine-phosphate kinase (EC 2.7.4.16). Genes: thiL (SAMN05216464_10949, A0A1G7FGJ7)
  thiamine phosphate + ATP = thiamine diphosphate + ADP [RHEA:15913]
